Mitochondrial fatty acid beta-oxidation in Glossina palpalis gambiensis

Class: Lipid metabolism. Proteins placed by automatic annotation (unreviewed entries).

Member: medium-chain acyl-CoA dehydrogenase (EC 1.3.8.7). Genes: GPPI022452 (A0A1B0B8Q9)
  a medium-chain 2,3-saturated fatty acyl-CoA + oxidized [electron-transfer flavoprotein] + H(+) = a medium-chain (2E)-enoyl-CoA + reduced [electron-transfer flavoprotein] [RHEA:14477]
